# Nicotinate and nicotinamide metabolism - Microbacterium caowuchunii
KEGG pathway mcaw00760
Organism: Microbacterium caowuchunii (Prokaryotes > Bacteria > Actinomycetota > Microbacterium)
Derived from the reference map by orthology, which does not show that the pathway is active here.
Class: Metabolism > Metabolism of cofactors and vitamins

[NAD biosynthesis, aspartate => quinolinate => NAD (module M00115, complete in this genome)]
Step 1: L-Aspartate => Iminoaspartate. L-Aspartate + Oxygen <=> Iminoaspartate + Hydrogen peroxide (R00481, EC 1.4.3.16). Catalysed by L-aspartate oxidase: nadB (F6J84_05525).
Step 2: Iminoaspartate => Quinolinate. Quinolinate + 2 H2O + Orthophosphate <=> Iminoaspartate + Glycerone phosphate (R04292, EC 2.5.1.72). Catalysed by quinolinate synthase: nadA (F6J84_05530).
Step 3: Quinolinate => Nicotinate D-ribonucleotide. Nicotinate D-ribonucleotide + Diphosphate + CO2 <=> Quinolinate + 5-Phospho-alpha-D-ribose 1-diphosphate (R03348, EC 2.4.2.19). Catalysed by nicotinate-nucleotide pyrophosphorylase (carboxylating): F6J84_05520.
Step 4: Nicotinate D-ribonucleotide <=> Deamino-NAD+. ATP + Nicotinate D-ribonucleotide <=> Diphosphate + Deamino-NAD+ (R03005, EC 2.7.7.18). Catalysed by nicotinate-nucleotide adenylyltransferase: F6J84_08810.
Step 5: Deamino-NAD+ => NAD+. ATP + Deamino-NAD+ + L-Glutamine + H2O <=> AMP + Diphosphate + NAD+ + L-Glutamate (R00257, EC 6.3.5.1). Catalysed by NAD+ synthase (glutamine-hydrolysing): F6J84_02695.

[Further reactions]
  Succinate semialdehyde => Succinate. Succinate semialdehyde + NAD+ + H2O <=> Succinate + NADH + H+ (R00713, EC 1.2.1.16). Catalysed by succinate-semialdehyde dehydrogenase / glutarate-semialdehyde dehydrogenase: F6J84_03305, F6J84_11760, F6J84_13935.
  Succinate semialdehyde => Succinate. Succinate semialdehyde + NADP+ + H2O <=> Succinate + NADPH + H+ (R00714, EC 1.2.1.16, 1.2.1.79). Catalysed by succinate-semialdehyde dehydrogenase / glutarate-semialdehyde dehydrogenase: F6J84_03305, F6J84_11760, F6J84_13935.
  Nicotinate D-ribonucleotide <=> Nicotinate. Nicotinate D-ribonucleotide + Diphosphate + ADP + Orthophosphate <=> Nicotinate + 5-Phospho-alpha-D-ribose 1-diphosphate + ATP + H2O + H+ (R01724, EC 6.3.4.21). Catalysed by nicotinate phosphoribosyltransferase: F6J84_05900.
  Nicotinate D-ribonucleotide => Nicotinate D-ribonucleoside. Nicotinate D-ribonucleotide + H2O <=> Nicotinate D-ribonucleoside + Orthophosphate (R03346, EC 3.1.3.5). Catalysed by 5'-nucleotidase: F6J84_03395; 5'-nucleotidase: F6J84_14445.
  Nicotinate D-ribonucleoside <=> Nicotinate. Nicotinate D-ribonucleoside + Orthophosphate <=> Nicotinate + alpha-D-Ribose 1-phosphate + H+ (R02295, EC 2.4.2.1). Catalysed by purine-nucleoside phosphorylase: F6J84_11495.
  Deamino-NAD+ => Nicotinate D-ribonucleotide. Deamino-NAD+ + H2O <=> AMP + Nicotinate D-ribonucleotide (R03004, EC 3.6.1.22). Catalysed by NAD+ diphosphatase: nudC (F6J84_05770).
  Nicotinamide => Nicotinate. Nicotinamide + H2O <=> Nicotinate + Ammonia (R01268, EC 3.5.1.19). Catalysed by nicotinamidase/pyrazinamidase: F6J84_03870.
  NAD+ => Nicotinamide D-ribonucleotide. NAD+ + H2O <=> AMP + Nicotinamide D-ribonucleotide (R00103, EC 3.6.1.22). Catalysed by NAD+ diphosphatase: nudC.
  Nicotinamide D-ribonucleotide <=> NAD+. ATP + Nicotinamide D-ribonucleotide <=> Diphosphate + NAD+ (R00137, EC 2.7.7.18). Catalysed by nicotinate-nucleotide adenylyltransferase: F6J84_08810.
  NAD+ => NADP+. ATP + NAD+ <=> ADP + NADP+ (R00104, EC 2.7.1.23). Catalysed by NAD+ kinase: F6J84_09900.
  NAD+ <=> NADP+. NADPH + NAD+ + H+ <=> NADP+ + NADH + H+ (R13176, EC 7.1.1.1). Catalysed by proton-translocating NAD(P)+ transhydrogenase subunit alpha: F6J84_12945; proton-translocating NAD(P)+ transhydrogenase subunit beta: pntB (F6J84_12940).
  Nicotinamide D-ribonucleotide => Nicotinate D-ribonucleotide. Nicotinamide D-ribonucleotide + H2O <=> Nicotinate D-ribonucleotide + Ammonia (R02322, EC 3.5.1.42). Catalysed by nicotinamide-nucleotide amidase: F6J84_01735, F6J84_10155.
  Nicotinamide D-ribonucleotide => Nicotinamide-beta-riboside. Nicotinamide D-ribonucleotide + H2O <=> Nicotinamide-beta-riboside + Orthophosphate (R02323, EC 3.1.3.5). Catalysed by 5'-nucleotidase: F6J84_03395; 5'-nucleotidase: F6J84_14445.
  Nicotinamide-beta-riboside <=> Nicotinamide. Nicotinamide-beta-riboside + Orthophosphate <=> Nicotinamide + alpha-D-Ribose 1-phosphate (R02294, EC 2.4.2.1). Catalysed by purine-nucleoside phosphorylase: F6J84_11495.

[Modules complete in this genome]
  NAD biosynthesis, aspartate => quinolinate => NAD (M00115)
